Pathway: Hepatitis C - Trichosurus vulpecula (common brushtail)
KEGG pathway tvp05160
Organism: Trichosurus vulpecula (common brushtail) (Eukaryotes > Animals > Mammals > other Metatheria)
The steps and any description are KEGG's general ones. This genome's genes are matched to them by orthology.
Class: Human Diseases > Infectious disease: viral

[Interactions and regulation (reference wiring, genes placed by orthology)]
* 2-5A activates 118848195 [OAS]/118848211 [OAS]/118853468 [OAS] and RNASEL.
* RIGI activates MAVS.
* MAVS indirectly activates CHUK/IKBKB/IKBKG.
* MAVS binds TRAF3.
* TRAF3 indirectly activates the complex of TBK1 + IKBKE.
* The complex of TBK1 + IKBKE activates IRF3/IRF7 by phosphorylation.
* IRF3/IRF7 induces expression of 118831614 [IFNA] group (118831614 [IFNA], 118831665 [IFNA], 118831668 [IFNA], 118831684 [IFNA], 118833434 [IFNA], 118833537 [IFNA], 118833550 [IFNA], 118833552 [IFNA], 118833554 [IFNA], 118833559 [IFNA], 118833564 [IFNA], 118833565 [IFNA], 118833567 [IFNA], 118833589 [IFNA], 118833624 [IFNA], 118840427 [IFNA], 118840434 [IFNA], 118840441 [IFNA], 118834723 [IFNB], 118834733 [IFNB], 118836026 [IFNB], 118836153 [IFNB], 118836347 [IFNB], 118840459 [IFNB], 118849866 [IFNB]), 118849748 [IFNG]/118849785 [IFNG]/118851250 [IFNG], TNF and 118853474 [CXCL10]/118853475 [CXCL10].
* CHUK/IKBKB/IKBKG phosphorylates NFKBIA.
* NFKB1/RELA dissociates from NFKBIA.
* NFKB1/RELA induces expression of TNF and 118853474 [CXCL10]/118853475 [CXCL10].
* EIF2AK2 activates 118829574 [IFIT1] and EIF2S1.
* EIF2AK2 activates CHUK/IKBKB/IKBKG by phosphorylation.
* 118829574 [IFIT1] inhibits EIF3E.
* TLR3 activates TICAM1.
* TICAM1 activates TRAF3 and the complex of TRAF6 + RIPK1.
* 118831614 [IFNA] group activates the complex of IFNAR1 + IFNAR2.
* The complex of IFNAR1 + IFNAR2 binds JAK1/TYK2.
* JAK1/TYK2 activates STAT1/STAT2 by phosphorylation.
* STAT1/STAT2 binds IRF9.
* IRF9 induces expression of 118848195 [OAS]/118848211 [OAS]/118853468 [OAS], EIF2AK2, 118829574 [IFIT1], IRF7 and RSAD2.
* SOCS3 inhibits STAT1/STAT2.
* EGF activates EGFR.
* EGFR binds GRB2.
* GRB2 binds SOS2/SOS1.
* SOS2/SOS1 activates HRAS group (HRAS, NRAS, 118851647 [HRAS], 118830561 [KRAS], 118833361 [KRAS]).
* HRAS group activates BRAF/RAF1/ARAF.
* BRAF/RAF1/ARAF activates MAP2K1/MAP2K2.
* MAP2K1/MAP2K2 activates MAPK3/MAPK1 by phosphorylation.
* PIK3R2 group (PIK3R2, PIK3R1, PIK3CD, PIK3CB, PIK3CA, 118848204 [PIK3R1_2_3]) activates Phosphatidylinositol-3,4,5-trisphosphate.
* Phosphatidylinositol-3,4,5-trisphosphate activates AKT2/AKT1/AKT3 by phosphorylation.
* AKT2/AKT1/AKT3 inhibits GSK3B, BAD and CDKN1A by phosphorylation.
* GSK3B inhibits CTNNB1.
* PPP2R1B group (PPP2R1B, PPP2R1A, PPP2R2D, PPP2R2A, PPP2R2B, PPP2R2C, PPP2CA, PPP2CB, 118853918 [PPP2C]) indirectly inhibits STAT1/STAT2.
* PIAS1 inhibits STAT1/STAT2.
* YWHAB group (YWHAB, YWHAZ, YWHAE, YWHAH, YWHAG, 118828305 [YWHAG_H]) inhibits BRAF/RAF1/ARAF.
* TNF activates TNFRSF1A.
* TNFRSF1A binds TRADD.
* TRADD activates TRAF2 and FADD.
* TRAF2 indirectly activates CHUK/IKBKB/IKBKG.
* CHUK/IKBKB/IKBKG activates NFKBIA.
* FADD activates CASP8.
* CASP8 activates BID and CASP3/118853360 [CASP3].
* BID activates BAX and BAK1.
* TP53 induces expression of CDKN1A.
* CDKN1A inhibits CDK2/CDK6.
* CDK2/CDK6 activates RB1.
* RB1 dissociates from E2F1/E2F2/E2F3.
* PSME3/118845691 [PSME3] activates the complex of RXRA + NR1H3.
* The complex of RXRA + NR1H3 induces expression of CCND1 and MYC.
* The complex of RXRA + PPARA induces expression of CCND1 and MYC.
* FASLG activates FAS.
* FAS activates FADD.
* CFLAR inhibits CASP8.
* APAF1 binds CASP9.
* CASP9 activates CASP3/118853360 [CASP3].

[Genes]
* PIK3CD (118835812): phosphatidylinositol-4,5-bisphosphate 3-kinase catalytic subunit alpha/beta/delta [K00922; EC 2.7.1.153]
* PIK3CB (118838362): phosphatidylinositol-4,5-bisphosphate 3-kinase catalytic subunit alpha/beta/delta [K00922; EC 2.7.1.153]
* PIK3CA (118845776): phosphatidylinositol-4,5-bisphosphate 3-kinase catalytic subunit alpha/beta/delta [K00922; EC 2.7.1.153]
* RNASEL (118848773): ribonuclease L [K01165]
* APAF1 (118852280): apoptotic protease-activating factor [K02084]
* CDK6 (118850330): cyclin-dependent kinase 6 [K02091; EC 2.7.11.22]
* CTNNB1 (118850041): catenin beta 1 [K02105]
* BAD (118852834): Bcl-2-antagonist of cell death [K02158]
* BAX (118838441): apoptosis regulator BAX [K02159]
* CASP3 (118853359): caspase 3 [K02187; EC 3.4.22.56]
* 118853360: caspase 3 [K02187; EC 3.4.22.56]
* CDK2 (118852073): cyclin-dependent kinase 2 [K02206; EC 2.7.11.22]
* FADD (118852616): FAS-associated death domain protein [K02373]
* NFKB1 (118853637): nuclear factor NF-kappa-B p105 subunit [K02580]
* PIK3R2 (118829571): phosphoinositide-3-kinase regulatory subunit alpha/beta/delta [K02649]
* 118848204: phosphoinositide-3-kinase regulatory subunit alpha/beta/delta [K02649]
* PIK3R1 (118852707): phosphoinositide-3-kinase regulatory subunit alpha/beta/delta [K02649]
* 118851647: GTPase HRas [K02833]
* HRAS (118853447): GTPase HRas [K02833]
* RIPK1 (118855510): receptor-interacting serine/threonine-protein kinase 1 [K02861; EC 2.7.11.1]
* GSK3B (118838833): glycogen synthase kinase 3 beta [K03083; EC 2.7.11.26]
* SOS2 (118841826): son of sevenless [K03099]
* SOS1 (118842597): son of sevenless [K03099]
* TNF (118858032): tumor necrosis factor [K03156]
* TNFRSF1A (118852167): tumor necrosis factor receptor superfamily member 1A [K03158]
* TRADD (118844269): tumor necrosis factor receptor type 1-associated DEATH domain protein [K03171]
* TRAF2 (118844724): TNF receptor-associated factor 2 [K03173; EC 2.3.2.27]
* TRAF3 (118843066): TNF receptor-associated factor 3 [K03174]
* TRAF6 (118853553): TNF receptor-associated factor 6 [K03175; EC 2.3.2.27]
* EIF2S1 (118828147): translation initiation factor 2 subunit 1 [K03237]
* EIF3E (118833863): translation initiation factor 3 subunit E [K03250]
* PPP2R1B (118837915): (RefSeq) serine/threonine-protein phosphatase 2A 65 kDa regulatory subunit A beta isoform isoform X1 [K03456]
* PPP2R1A (118838702): (RefSeq) serine/threonine-protein phosphatase 2A 65 kDa regulatory subunit A alpha isoform [K03456]
* PPP2R2D (118828850): (RefSeq) serine/threonine-protein phosphatase 2A 55 kDa regulatory subunit B delta isoform isoform X1 [K04354]
* PPP2R2A (118843077): (RefSeq) serine/threonine-protein phosphatase 2A 55 kDa regulatory subunit B alpha isoform [K04354]
* PPP2R2B (118844327): (RefSeq) serine/threonine-protein phosphatase 2A 55 kDa regulatory subunit B beta isoform [K04354]
* PPP2R2C (118853424): (RefSeq) protein phosphatase 2, regulatory subunit B, gamma isoform X1 [K04354]
* EGF (118854108): epidermal growth factor [K04357]
* EGFR (118831942): epidermal growth factor receptor [K04361; EC 2.7.10.1]
* GRB2 (118847493): growth factor receptor-bound protein 2 [K04364]
* BRAF (118851882): B-Raf proto-oncogene serine/threonine-protein kinase [K04365; EC 2.7.11.1]
* RAF1 (118831413): RAF proto-oncogene serine/threonine-protein kinase [K04366; EC 2.7.11.1]
* MAP2K1 (118829086): mitogen-activated protein kinase kinase 1 [K04368; EC 2.7.12.2]
* MAP2K2 (118849940): mitogen-activated protein kinase kinase 2 [K04369; EC 2.7.12.2]
* MAPK3 (118830980): mitogen-activated protein kinase 1/3 [K04371; EC 2.7.11.24]
* MAPK1 (118847476): mitogen-activated protein kinase 1/3 [K04371; EC 2.7.11.24]
* MYC (118847548): Myc proto-oncogene protein [K04377]
* PPP2CA (118841913): (RefSeq) serine/threonine-protein phosphatase 2A catalytic subunit alpha isoform [K04382; EC 3.1.3.16]
* PPP2CB (118853145): (RefSeq) serine/threonine-protein phosphatase 2A catalytic subunit beta isoform [K04382; EC 3.1.3.16]
* 118853918: serine/threonine-protein phosphatase 2A catalytic subunit beta isoform-like [K04382; EC 3.1.3.16]
* FASLG (118848364): tumor necrosis factor ligand superfamily member 6 [K04389]
* FAS (118829236): tumor necrosis factor receptor superfamily member 6 isoform X1 [K04390]
* CASP8 (118848172): caspase 8 [K04398; EC 3.4.22.61]
* CASP9 (118838312): (RefSeq) caspase-9 [K04399; EC 3.4.22.62]
* TP53 (118856593): tumor protein p53 [K04451]
* AKT2 (118838525): RAC serine/threonine-protein kinase [K04456; EC 2.7.11.1]
* AKT1 (118843286): RAC serine/threonine-protein kinase [K04456; EC 2.7.11.1]
* AKT3 (118846414): RAC serine/threonine-protein kinase [K04456; EC 2.7.11.1]
* CHUK (118828849): inhibitor of nuclear factor kappa-B kinase subunit alpha [K04467; EC 2.7.11.10]
* CCND1 (118852949): G1/S-specific cyclin-D1 [K04503]
* 118849748: interferon gamma [K04687]
* 118849785: interferon gamma [K04687]
* 118851250: interferon gamma [K04687]
* STAT3 (118846384): signal transducer and activator of transcription 3 [K04692]
* IRF9 (118829158): interferon regulatory factor 9 [K04693]
* SOCS3 (118848893): suppressor of cytokine signaling 3 [K04696]
* PIAS1 (118828269): E3 SUMO-protein ligase PIAS1 [K04706; EC 2.3.2.-]
* CFLAR (118846540): CASP8 and FADD-like apoptosis regulator [K04724]
* BID (118850136): BH3 interacting domain death agonist [K04726]
* NFKBIA (118843820): NF-kappa-B inhibitor alpha [K04734]
* RELA (118853831): transcription factor p65 [K04735]
* IFNAR1 (118838643): interferon alpha/beta receptor 1 [K05130]
* IFNAR2 (118837703): interferon alpha/beta receptor 2 isoform X1 [K05131]
* TLR3 (118855274): toll-like receptor 3 [K05401]
* TBK1 (118850425): TANK-binding kinase 1 [K05410; EC 2.7.11.10]
* IRF3 (118835489): interferon regulatory factor 3 [K05411]
* 118831614: interferon alpha [K05414]
* 118831665: interferon alpha [K05414]
* 118831668: interferon alpha [K05414]
* 118831684: interferon alpha [K05414]
* 118833434: interferon alpha [K05414]
* 118833537: interferon alpha [K05414]
* 118833550: interferon alpha [K05414]
* 118833552: interferon alpha [K05414]
* 118833554: interferon alpha [K05414]
* 118833559: interferon alpha [K05414]
* 118833564: interferon alpha [K05414]
* 118833565: interferon alpha [K05414]
* 118833567: interferon alpha [K05414]
* 118833589: interferon alpha [K05414]
* 118833624: interferon alpha [K05414]
* 118840427: interferon alpha [K05414]
* 118840434: interferon alpha [K05414]
* 118840441: interferon alpha [K05414]
* 118834723: interferon beta [K05415]
* 118834733: interferon beta [K05415]
* 118836026: interferon beta [K05415]
* 118836153: interferon beta [K05415]
* 118836347: interferon beta [K05415]
* 118840459: interferon beta [K05415]
* 118849866: interferon beta [K05415]
* TICAM1 (118852876): toll-like receptor adapter molecule 1 [K05842]
* CLDN9 (118831490): claudin [K06087]
* CLDN6 (118831491): claudin [K06087]
* CLDN34 (118835357): claudin [K06087]
* CLDN17 (118835414): claudin [K06087]
* CLDN16 (118835635): claudin [K06087]
* CLDN5 (118837037): claudin [K06087]
* CLDN18 (118837102): claudin [K06087]
* CLDN25 (118837743): claudin [K06087]
* CLDN19 (118838891): claudin [K06087]
* 118839136: claudin [K06087]
* CLDN8 (118840146): claudin [K06087]
* CLDN14 (118840305): claudin [K06087]
* 118843188: claudin [K06087]
* CLDN11 (118847950): claudin [K06087]
* CLDN10 (118848298): claudin [K06087]
* CLDN1 (118848534): claudin [K06087]
* CLDN12 (118851881): claudin [K06087]
* CLDN23 (118852854): claudin [K06087]
* 118855402: claudin [K06087]
* 118855501: claudin [K06087]
* CLDN15 (118855917): claudin [K06087]
* CLDN3 (118855973): claudin [K06087]
* CLDN20 (118856554): claudin [K06087]
* CLDN7 (118857092): claudin [K06087]
* CLDN4 (118858422): claudin [K06087]
* OCLN (118830037): (RefSeq) occludin [K06088]
* 118851245: occludin isoform X1 [K06088]
* CD81 (118853116): CD81 antigen [K06508]
* RB1 (118839187): (RefSeq) retinoblastoma-associated protein [K06618]
* E2F3 (118843101): transcription factor E2F3 [K06620]
* CDKN1A (118856042): cyclin-dependent kinase inhibitor 1A [K06625]
* YWHAE (118856938): 14-3-3 protein epsilon [K06630]
* 118845691: proteasome activator subunit 3 (PA28 gamma) [K06698]
* PSME3 (118847478): proteasome activator subunit 3 (PA28 gamma) [K06698]
* IKBKB (118843636): inhibitor of nuclear factor kappa-B kinase subunit beta [K07209; EC 2.7.11.10]
* IKBKG (118833128): inhibitor of nuclear factor kappa-B kinase subunit gamma [K07210]
* IKBKE (118845457): inhibitor of nuclear factor kappa-B kinase subunit epsilon [K07211; EC 2.7.11.10]
* PPARA (118849994): peroxisome proliferator-activated receptor alpha [K07294]
* 118830561: GTPase HRas-like [K07827]
* 118833361: ras-like protein [K07827]
* NRAS (118856865): GTPase NRas [K07828]
* RXRA (118843724): retinoid X receptor alpha [K08524]
* NR1H3 (118853907): liver X receptor alpha [K08536]
* ARAF (118832833): A-Raf proto-oncogene serine/threonine-protein kinase [K08845; EC 2.7.11.1]
* E2F2 (118838935): transcription factor E2F2 [K09389]
* IRF7 (118853854): interferon regulatory factor 7 [K09447]
* JAK1 (118847807): Janus kinase 1 [K11217; EC 2.7.10.2]
* TYK2 (118849736): non-receptor tyrosine-protein kinase TYK2 [K11219; EC 2.7.10.2]
* STAT1 (118836098): signal transducer and activator of transcription 1 [K11220]
* STAT2 (118849960): signal transducer and activator of transcription 2 [K11221]
* LDLR (118843539): low-density lipoprotein receptor [K12473]
* RIGI (118831001): ATP-dependent RNA helicase DDX58 [K12646; EC 5.6.2.6]
* MAVS (118841554): mitochondrial antiviral-signaling protein [K12648]
* 118853474: C-X-C motif chemokine 10 [K12671]
* 118853475: C-X-C motif chemokine 10 [K12671]
* SCARB1 (118850240): scavenger receptor class B, member 1 [K13885]
* BAK1 (118857067): Bcl-2 homologous antagonist/killer [K14021]
* 118848195: 2'-5'-oligoadenylate synthase 1-like isoform X1 [K14216; EC 2.7.7.84]
* 118848211: 2'-5'-oligoadenylate synthase 1-like [K14216; EC 2.7.7.84]
* 118853468: 2'-5'-oligoadenylate synthase 1-like [K14216; EC 2.7.7.84]
* 118829574: LOW QUALITY PROTEIN: interferon-induced protein with tetratricopeptide repeats 1B-like [K14217]
* RSAD2 (118843466): radical S-adenosyl methionine domain-containing protein 2 [K15045]
* EIF2AK2 (118843195): (RefSeq) interferon-induced, double-stranded RNA-activated protein kinase [K16195; EC 2.7.11.1]
* YWHAB (118843043): 14-3-3 protein beta/alpha [K16197]
* YWHAZ (118846933): LOW QUALITY PROTEIN: 14-3-3 protein zeta/delta [K16197]
* 118828305: 14-3-3 protein eta-like [K16198]
* YWHAH (118834771): (RefSeq) 14-3-3 protein eta [K16198]
* YWHAG (118856918): (RefSeq) 14-3-3 protein gamma [K16198]
* E2F1 (118843580): transcription factor E2F1 [K17454]
